Interleukin-10 signaling pathway
Chlorocebus sabaeus, Rat Genome Database Pathway Ontology annotations

Interleukin-10 signaling is involved in various immunomodulatory functions. It promotes the release of immune mediators and antigen presentation, exerting important anti-inflammatory effects that may primarily characterize this family member. Signaling by Il-10 and the other members of the family activate the intracellular Jak-Stat cascade.

Identifier: PW:0000515
Parent terms: is a interleukin-10 family mediated signaling pathway
Evidence codes: ISO sequence orthology

Genes annotated directly (7):
- IL10 (interleukin 10): ISO PMID:15032600; ISO PMID:19428551
- IL10RA (interleukin 10 receptor subunit alpha): ISO PMID:19428551; ISO PMID:21115385
- IL10RB (interleukin 10 receptor subunit beta): ISO PMID:21115385
- JAK1 (Janus kinase 1): ISO PMID:21115385
- STAT1 (signal transducer and activator of transcription 1): ISO PMID:21115385
- STAT3 (signal transducer and activator of transcription 3): ISO PMID:19428551; ISO PMID:21115385
- TYK2 (tyrosine kinase 2): ISO PMID:21115385
